Menaquinone biosynthesis in Alteribacillus bidgolensis

Class: Quinol/quinone metabolism. Proteins placed by automatic annotation (unreviewed entries).

Sub-pathway: menaquinol from 1,4-dihydroxy-2-naphthoate
Step 2 of 2: demethylmenaquinone methyltransferase (EC 2.1.1.163). Genes: menG (SAMN05216352_101195, A0A1G8C4H5)
  a 2-demethylmenaquinol + S-adenosyl-L-methionine = a menaquinol + S-adenosyl-L-homocysteine + H(+) [RHEA:42640]

Not placed at a step:
Member: futalosine hydrolase (EC 3.2.2.26). Genes: mqnB (SAMN05216352_11928, A0A1G8QD80)
  futalosine + H2O = dehypoxanthine futalosine + hypoxanthine [RHEA:25904]
Member: aminodeoxyfutalosine synthase (EC 2.5.1.120). Genes: mqnE (SAMN05216352_107184, A0A1G8KDX4)
  3-[(1-carboxyvinyl)-oxy]benzoate + S-adenosyl-L-methionine + H2O = 6-amino-6-deoxyfutalosine + hydrogencarbonate + L-methionine + H(+) [RHEA:33075]
Member: cyclic dehypoxanthinyl futalosine synthase (EC 1.21.98.1). Genes: mqnC (SAMN05216352_102439, A0A1G8EYU5)
  dehypoxanthine futalosine + S-adenosyl-L-methionine = cyclic dehypoxanthinylfutalosinate + 5'-deoxyadenosine + L-methionine + H(+) [RHEA:33083]
Member: 5,8-dihydroxy-2-naphthoate synthase (EC 4.1.99.29). Genes: mqnD (SAMN05216352_11927, A0A1G8QCT1)
  cyclic dehypoxanthinylfutalosinate = 1,4-dihydroxy-6-naphthoate + dihydroxyacetone [RHEA:33087]
Member: chorismate dehydratase (EC 4.2.1.151). Genes: mqnA (SAMN05216352_101198, A0A1G8C4U4)
  chorismate = 3-[(1-carboxyvinyl)-oxy]benzoate + H2O [RHEA:40051]
